Pathway: Aminobenzoate degradation - Persephonella marina
KEGG pathway pmx00627
Organism: Persephonella marina (Prokaryotes > Bacteria > Aquificota > Persephonella)
Projected from a reference pathway through KEGG orthologs, so not all of it need apply to this organism.
Class: Metabolism > Xenobiotics biodegradation and metabolism

[Reactions]
* Benzoyl phosphate => Benzoate. Benzoyl phosphate + H2O <=> Benzoate + Orthophosphate (R01421, EC 3.6.1.7). Catalysed by acylphosphatase: PERMA_1850.
* Phenol => 4-Hydroxybenzoate. 4-Hydroxybenzoate <=> Phenol + CO2 (R01238, EC 4.1.1.61). Catalysed by flavin prenyltransferase: PERMA_0863.
